# tfr2
Organism: Danio rerio

Ligands in cell-cell communication lists:
1. rgma: listed by ConnectomeDB2025; inferred from the human pair; PMID 22728873
2. tfa: listed by ConnectomeDB2025; inferred from the human pair; PMID 11027676